Pyridoxal 5'-phosphate salvage in Psorophora albipes

Class: Cofactor metabolism. Proteins placed by automatic annotation (unreviewed entries).

Sub-pathway: pyridoxal 5'-phosphate from pyridoxal
Step 1 of 1: pyridoxal kinase (EC 2.7.1.35). Genes: T1D2P8
  pyridoxal + ATP = pyridoxal 5'-phosphate + ADP + H(+) [RHEA:10224]
  pyridoxine + ATP = pyridoxine 5'-phosphate + ADP + H(+) [RHEA:25108]
  pyridoxamine + ATP = pyridoxamine 5'-phosphate + ADP + H(+) [RHEA:25104]
